# Clade-specific metabolism > Brassicaceae > glucosinolate degradation > nitrilespecifier protein

Organism: Arabidopsis thaliana
Source: MapMan bin assignment (PLAZA 5.0)

Genes assigned to this bin (4):
NSP2, NSP3, NSP1, NSP4

Identifier: 30.1.2.2
Parent bin: Clade-specific metabolism > Brassicaceae > glucosinolate degradation
